Thiamine diphosphate biosynthesis in Janibacter melonis

Class: Cofactor biosynthesis. Proteins placed by automatic annotation (unreviewed entries).

Sub-pathway: thiamine diphosphate from thiamine phosphate
Step 1 of 1: thiamine-phosphate kinase (EC 2.7.4.16). Genes: thiL (AWH69_09360, A0A176QC50)
  thiamine phosphate + ATP = thiamine diphosphate + ADP [RHEA:15913]
